A KEGG organism pathway
Organism: Moschus berezovskii (Chinese forest musk deer) (Eukaryotes > Animals > Mammals > Artiodactyla)
Genes are placed on KEGG's reference pathway by orthology. The organism may not use every step.

Reaction sequence 1
1) trans,trans-Farnesyl diphosphate => Presqualene diphosphate. 2 trans,trans-Farnesyl diphosphate <=> Diphosphate + Presqualene diphosphate (R00702, EC 2.5.1.21). Catalysed by farnesyl-diphosphate farnesyltransferase: FDFT1 (129557482).
2) Presqualene diphosphate => Squalene. Presqualene diphosphate + NADPH + H+ <=> Diphosphate + Squalene + NADP+ (R02872, EC 2.5.1.21). Catalysed by farnesyl-diphosphate farnesyltransferase: FDFT1.
3) Squalene => (S)-2,3-Epoxysqualene. Squalene + Oxygen + [Reduced NADPH---hemoprotein reductase] <=> (S)-2,3-Epoxysqualene + [Oxidized NADPH---hemoprotein reductase] + H2O (R02874, EC 1.14.14.17). Catalysed by squalene monooxygenase: SQLE (129544169).
4) (S)-2,3-Epoxysqualene <=> Lanosterol (R03199, EC 5.4.99.7). Catalysed by lanosterol synthase: LSS (129548803).
5) Lanosterol => 4,4-Dimethyl-5alpha-cholesta-8,14,24-trien-3beta-ol. Lanosterol + 3 [Reduced NADPH---hemoprotein reductase] + 3 Oxygen <=> 4,4-Dimethyl-5alpha-cholesta-8,14,24-trien-3beta-ol + Formate + 3 [Oxidized NADPH---hemoprotein reductase] + 4 H2O (R05640, EC 1.14.14.154). Catalysed by sterol 14alpha-demethylase: CYP51A1 (129552211).
6) 4,4-Dimethyl-5alpha-cholesta-8,14,24-trien-3beta-ol => 14-Demethyllanosterol. 14-Demethyllanosterol + NADP+ <=> 4,4-Dimethyl-5alpha-cholesta-8,14,24-trien-3beta-ol + NADPH + H+ (R05639, EC 1.3.1.70). Catalysed by Delta14-sterol reductase: TM7SF2 (129548788); Delta14-sterol reductase (lamin-B receptor): LBR (129551642).
7) 14-Demethyllanosterol => 4alpha-Methylzymosterol-4-carboxylate. 14-Demethyllanosterol + 6 Ferrocytochrome b5 + 3 Oxygen + 6 H+ <=> 4alpha-Methylzymosterol-4-carboxylate + 6 Ferricytochrome b5 + 4 H2O (R07509, EC 1.14.18.9). Catalysed by methylsterol monooxygenase: MSMO1 (129542555).
8) 4alpha-Methylzymosterol-4-carboxylate => 3-Keto-4-methylzymosterol. 4alpha-Methylzymosterol-4-carboxylate + NADP+ <=> 3-Keto-4-methylzymosterol + NADPH + H+ + CO2 (R07494, EC 1.1.1.170). Catalysed by sterol-4alpha-carboxylate 3-dehydrogenase (decarboxylating): NSDHL (129564430).
9) 3-Keto-4-methylzymosterol => 4alpha-Methylzymosterol. 3-Keto-4-methylzymosterol + NADPH + H+ <=> 4alpha-Methylzymosterol + NADP+ (R07495, EC 1.1.1.270). Catalysed by 17beta-estradiol 17-dehydrogenase / 3beta-hydroxysteroid 3-dehydrogenase: HSD17B7 (129541062).
10) 4alpha-Methylzymosterol => 4alpha-Carboxy-5alpha-cholesta-8,24-dien-3beta-ol. 4alpha-Methylzymosterol + 6 Ferrocytochrome b5 + 3 Oxygen + 6 H+ <=> 4alpha-Carboxy-5alpha-cholesta-8,24-dien-3beta-ol + 6 Ferricytochrome b5 + 4 H2O (R12403, EC 1.14.18.9). Catalysed by methylsterol monooxygenase: MSMO1.
11) 4alpha-Carboxy-5alpha-cholesta-8,24-dien-3beta-ol => Zymosterone. 4alpha-Carboxy-5alpha-cholesta-8,24-dien-3beta-ol + NADP+ <=> Zymosterone + NADPH + H+ + CO2 (R12404, EC 1.1.1.170). Catalysed by sterol-4alpha-carboxylate 3-dehydrogenase (decarboxylating): NSDHL.
12) Zymosterone => Zymosterol. Zymosterone + NADPH + H+ <=> Zymosterol + NADP+ (R12405, EC 1.1.1.270). Catalysed by 17beta-estradiol 17-dehydrogenase / 3beta-hydroxysteroid 3-dehydrogenase: HSD17B7.
13) Zymosterol <=> 5alpha-Cholest-8-en-3beta-ol. Zymosterol + NADPH + H+ <=> 5alpha-Cholest-8-en-3beta-ol + NADP+ (R07498, EC 1.3.1.72). Catalysed by Delta24-sterol reductase: DHCR24 (129541090).
14) 5alpha-Cholest-8-en-3beta-ol => Lathosterol. Lathosterol <=> 5alpha-Cholest-8-en-3beta-ol (R03353, EC 5.3.3.5). Catalysed by cholestenol Delta-isomerase: EBP (129535004).
15) Lathosterol => 7-Dehydrocholesterol. Lathosterol + 2 Ferrocytochrome b5 + Oxygen + 2 H+ <=> 7-Dehydrocholesterol + 2 Ferricytochrome b5 + 2 H2O (R07215, EC 1.14.19.20). Catalysed by Delta7-sterol 5-desaturase: SC5D (129554448).
16) 7-Dehydrocholesterol => Cholesterol. Cholesterol + NAD+ <=> 7-Dehydrocholesterol + NADH + H+ (R01451, EC 1.3.1.21). Catalysed by 7-dehydrocholesterol reductase: DHCR7 (129548654). Alternatively: Cholesterol + NADP+ <=> 7-Dehydrocholesterol + NADPH + H+ (R01456, EC 1.3.1.21). Catalysed by 7-dehydrocholesterol reductase: DHCR7.

Reaction sequence 2
1) 7-Dehydrocholesterol => Vitamin D3. 7-Dehydrocholesterol + hn <=> Vitamin D3 (R03311). Non-enzymatic.
2) Vitamin D3 => Calcidiol. Calcidiol + [Oxidized NADPH---hemoprotein reductase] + H2O <=> Vitamin D3 + [Reduced NADPH---hemoprotein reductase] + Oxygen (R03611, EC 1.14.14.24). Catalysed by vitamin D 25-hydroxylase: CYP2R1 (129554484).
3) Calcidiol => Calcitriol. Calcidiol + 2 Reduced adrenal ferredoxin + 2 H+ + Oxygen <=> Calcitriol + Oxidized adrenal ferredoxin + H2O (R03610, EC 1.14.15.18). Catalysed by calcidiol 1-monooxygenase (25-hydroxyvitamin D3 1alpha-hydroxylase): CYP27B1 (129537200).

Further reactions
  Obtusifoliol => 4alpha-Methyl-5alpha-ergosta-8,14,24(28)-trien-3beta-ol. Obtusifoliol + 3 [Reduced NADPH---hemoprotein reductase] + 3 Oxygen <=> 4alpha-Methyl-5alpha-ergosta-8,14,24(28)-trien-3beta-ol + Formate + 3 [Oxidized NADPH---hemoprotein reductase] + 4 H2O (R05731, EC 1.14.14.154). Catalysed by sterol 14alpha-demethylase: CYP51A1.
  4alpha-Methyl-5alpha-ergosta-8,14,24(28)-trien-3beta-ol => 4alpha-Methylfecosterol. 4alpha-Methyl-5alpha-ergosta-8,14,24(28)-trien-3beta-ol + NADPH + H+ <=> 4alpha-Methylfecosterol + NADP+ (R07483, EC 1.3.1.70). Catalysed by Delta14-sterol reductase: TM7SF2.
  4alpha-Methylfecosterol <=> 24-Methylenelophenol (R07484, EC 5.3.3.5). Catalysed by cholestenol Delta-isomerase: EBP.
  Delta7-Avenasterol => 5-Dehydroavenasterol. Delta7-Avenasterol + 2 Ferrocytochrome b5 + Oxygen + 2 H+ <=> 5-Dehydroavenasterol + 2 Ferricytochrome b5 + 2 H2O (R07486, EC 1.14.19.20). Catalysed by Delta7-sterol 5-desaturase: SC5D.
  5-Dehydroavenasterol <=> Isofucosterol (R07487, EC 1.3.1.21). Catalysed by 7-dehydrocholesterol reductase: DHCR7.
  Isofucosterol => beta-Sitosterol. Isofucosterol + NADPH + H+ <=> beta-Sitosterol + NADP+ (R07488, EC 1.3.1.-). Catalysed by Delta24-sterol reductase: DHCR24.
  Episterol => 5-Dehydroepisterol. Episterol + 2 Ferrocytochrome b5 + Oxygen + 2 H+ <=> 5-Dehydroepisterol + 2 Ferricytochrome b5 + 2 H2O (R07491, EC 1.14.19.20). Catalysed by Delta7-sterol 5-desaturase: SC5D.
  5-Dehydroepisterol <=> 24-Methylenecholesterol (R07492, EC 1.3.1.21). Catalysed by 7-dehydrocholesterol reductase: DHCR7.
  24-Methylenecholesterol => Campesterol. 24-Methylenecholesterol + NADPH + H+ <=> Campesterol + NADP+ (R07493, EC 1.3.1.-). Catalysed by Delta24-sterol reductase: DHCR24.
  Episterol => 5,7,24(28)-Ergostatrienol. Episterol + 2 Ferrocytochrome b5 + Oxygen + 2 H+ <=> 5,7,24(28)-Ergostatrienol + 2 Ferricytochrome b5 + 2 H2O (R07505). Catalysed by Delta7-sterol 5-desaturase: SC5D.
  24-Methylenecholesterol => 24-epi-Campesterol. 24-Methylenecholesterol + NADPH + H+ <=> 24-epi-Campesterol + NADP+ (R11096, EC 1.3.1.-). Catalysed by Delta24-sterol reductase: DHCR24.
  Lanosterol <=> 24,25-Dihydrolanosterol. Lanosterol + NADPH + H+ <=> 24,25-Dihydrolanosterol + NADP+ (R03689, EC 1.3.1.72). Catalysed by Delta24-sterol reductase: DHCR24.
  Lanosterol => 4,4-Dimethyl-5alpha-cholesta-8,14,24-trien-3beta-ol. Lanosterol + 6 Reduced ferredoxin + 6 H+ + 3 Oxygen <=> 4,4-Dimethyl-5alpha-cholesta-8,14,24-trien-3beta-ol + Formate + 6 Oxidized ferredoxin + 4 H2O (R12323, EC 1.14.15.36). Catalysed by sterol 14alpha-demethylase: CYP51A1.
  14-Demethyllanosterol <=> 4,4-Dimethyl-5alpha-cholesta-8-en-3beta-ol. 14-Demethyllanosterol + NADPH + H+ <=> 4,4-Dimethyl-5alpha-cholesta-8-en-3beta-ol + NADP+ (R07499, EC 1.3.1.72). Catalysed by Delta24-sterol reductase: DHCR24.
  Zymosterol <=> 5alpha-Cholesta-7,24-dien-3beta-ol (R04804, EC 5.3.3.5). Catalysed by cholestenol Delta-isomerase: EBP.
  7-Dehydrodesmosterol <=> 7-Dehydrocholesterol. 7-Dehydrodesmosterol + NADPH + H+ <=> 7-Dehydrocholesterol + NADP+ (R07507, EC 1.3.1.72). Catalysed by Delta24-sterol reductase: DHCR24.
  Lathosterol <=> 5alpha-Cholesta-7,24-dien-3beta-ol. Lathosterol + NADP+ <=> 5alpha-Cholesta-7,24-dien-3beta-ol + NADPH + H+ (R05703, EC 1.3.1.72). Catalysed by Delta24-sterol reductase: DHCR24.
  Cholesterol <=> Desmosterol. Cholesterol + NADP+ <=> Desmosterol + H+ + NADPH (R01457, EC 1.3.1.72). Catalysed by Delta24-sterol reductase: DHCR24.
  Cholesterol <=> Cholesterol ester. Acyl-CoA + Cholesterol <=> CoA + Cholesterol ester (R01461, EC 2.3.1.26). Catalysed by sterol O-acyltransferase: SOAT2 (129536694), SOAT1 (129551328).
  Cholesterol ester => Cholesterol. Cholesterol ester + H2O <=> Cholesterol + Fatty acid (R01462, EC 3.1.1.13). Catalysed by lysosomal acid lipase/cholesteryl ester hydrolase: LIPA (129555561); bile salt-stimulated lipase: CEL (129539544).
  Calcidiol => Secalciferol. Calcidiol + 2 Reduced adrenal ferredoxin + 2 H+ + Oxygen <=> Secalciferol + 2 Oxidized adrenal ferredoxin + H2O (R09516, EC 1.14.15.16). Catalysed by vitamin D3 24-hydroxylase: CYP24A1 (129556173).
  Calcitriol => Calcitetrol. Calcitriol + 2 Reduced adrenal ferredoxin + 2 H+ + Oxygen <=> Calcitetrol + 2 Oxidized adrenal ferredoxin + H2O (R09515, EC 1.14.15.16). Catalysed by vitamin D3 24-hydroxylase: CYP24A1.

This pathway is Steroid biosynthesis - Moschus berezovskii (Chinese forest musk deer).
KEGG pathway mbez00100
Class: Metabolism > Lipid metabolism

Modules complete in this genome
  Cholecalciferol biosynthesis (M00103)
  Cholesterol biosynthesis, FPP => cholesterol (M00101)
